One subsystem of KBase model GCF_000022045.1, a genome-scale metabolic model of Cyanothece sp. PCC 7425: 3 reactions and 7 genes.
The model file names no subsystems; reactions are grouped by the subsystem or pathway that their identifiers have in BiGG, VMH, KEGG or MetaCyc, so a group may be only a fragment of its pathway.

- ATP + D-fructose-6-phosphate ⇌ ADP + H+ + D-fructose-1,6-bisphosphate in the cytosol. ATP:D-fructose-6-phosphate 1-phosphotransferase (EC 2.7.1.11), encoded by CYAN7425_RS21735 and CYAN7425_RS12075.
- H2O + D-fructose-1,6-bisphosphate → Phosphate + D-fructose-6-phosphate in the cytosol. D-Fructose-1,6-bisphosphate 1-phosphohydrolase (EC 3.1.3.11), encoded by CYAN7425_RS16140 or CYAN7425_RS15790.
- D-fructose-1,6-bisphosphate ⇌ Glycerone-phosphate + Glyceraldehyde3-phosphate in the cytosol. D-fructose-1,6-bisphosphate D-glyceraldehyde-3-phosphate-lyase (glycerone-phosphate-forming) (EC 4.1.2.13), encoded by (CYAN7425_RS18800 and CYAN7425_RS09045) or CYAN7425_RS09040.

Subsystem: Methane metabolism